Organism: Gillisella terrae. Proteins placed by automatic annotation (unreviewed entries).

Sub-pathway: IMP from hypoxanthine
Step 1 of 1: hypoxanthine phosphoribosyltransferase (EC 2.4.2.8). Genes: hpt (E6C51_09785, A0A4S3ZWD1)
  GMP + diphosphate = guanine + 5-phospho-alpha-D-ribose 1-diphosphate [RHEA:25424]
  IMP + diphosphate = hypoxanthine + 5-phospho-alpha-D-ribose 1-diphosphate [RHEA:17973]

Pathway: IMP biosynthesis via salvage pathway (purine metabolism) in Gillisella terrae.
